One subsystem of EMBL GEMs Brevibacillus choshinensis DSM 8552, a genome-scale metabolic model of Brevibacillus choshinensis DSM 8552: 5 reactions and 5 genes.
The model file names no subsystems; reactions are grouped by the subsystem or pathway that their identifiers have in BiGG, VMH, KEGG or MetaCyc, so a group may be only a fragment of its pathway.

1. 4 amino 5 hydroxymethyl 2 methylpyrimidine synthetase
   5-amino-1-(5-phospho-D-ribosyl)imidazole + H2O => 4-Amino-5-hydroxymethyl-2-methylpyrimidine + Glycolaldehyde + 0.5 O2 + Phosphate  (cytosol)
   Genes: WP_055747843.1

2. Biotin synthase, EC 2.8.1.6
   Dethiobiotin + 2 Sulfur => Biotin + H+ + Hydrogen sulfide  (cytosol)
   Genes: WP_055746345.1

3. Uroporphyrinogen methyltransferase, EC 2.1.1.107
   2 S-Adenosyl-L-methionine + Uroporphyrinogen III => 2 S-Adenosyl-L-homocysteine + 2 H+ + Dihydrosirohydrochlorin  (cytosol)
   Genes: WP_055744661.1 or WP_055747222.1

4. Sirohydrochlorin dehydrogenase  NAD, EC 1.3.1.76
   NAD+ + Dihydrosirohydrochlorin => H+ + NADH + Sirohydrochlorin  (cytosol)

5. Sirohydrochlorin ferrochetalase, EC 4.99.1.4
   Fe2+ + Sirohydrochlorin => 2 H+ + Siroheme  (cytosol)
   Genes: WP_055747233.1

Genes: WP_055747843.1, WP_055746345.1, WP_055747233.1, WP_055744661.1, WP_055747222.1

Subsystem: Coenzymes and prosthetic groups